# Lysine degradation - Pseudorhodobacter turbinis
KEGG pathway pseb00310
Organism: Pseudorhodobacter turbinis (Prokaryotes > Bacteria > Alphaproteobacteria > Pseudorhodobacter)
The steps and any description are KEGG's general ones. This genome's genes are matched to them by orthology.
Class: Metabolism > Amino acid metabolism

Lysine degradation, bacteria, L-lysine => glutarate => succinate/acetyl-CoA (module M00957, partly present):
1) L-Lysine => 5-Aminopentanamide. L-Lysine + Oxygen <=> 5-Aminopentanamide + CO2 + H2O (R00449, EC 1.13.12.2). Catalysed by lysine 2-monooxygenase: EOK75_04320.
2) 5-Aminopentanamide => 5-Aminopentanoate. 5-Aminopentanamide + H2O <=> 5-Aminopentanoate + Ammonia (R02273, EC 3.5.1.30). Catalysed by 5-aminopentanamidase: EOK75_04315.
3) 5-Aminopentanoate <=> 5-Oxopentanoate. Reaction R02274. No gene is listed for this step.
4) 5-Oxopentanoate <=> Glutarate. 5-Oxopentanoate + NAD+ + H2O <=> Glutarate + NADH + H+ (R02401, EC 1.2.1.20). Catalysed by succinate-semialdehyde dehydrogenase / glutarate-semialdehyde dehydrogenase: EOK75_15950, EOK75_11635.
5) Glutarate + 2-Oxoglutarate => (S)-2-Hydroxyglutarate + Succinate. Reaction R12216. No gene is listed for this step.
6) (S)-2-Hydroxyglutarate => 2-Oxoglutarate. Reaction R12217. No gene is listed for this step.
7) From the product of step 4: Glutarate => Glutaryl-CoA. Glutarate + Succinyl-CoA <=> Glutaryl-CoA + Succinate (R13035, EC 2.8.3.-). Catalysed by glutaryl-CoA transferase: EOK75_07910.
8) Glutaryl-CoA => Crotonoyl-CoA. Glutaryl-CoA + Electron-transferring flavoprotein <=> Crotonoyl-CoA + Reduced electron-transferring flavoprotein + CO2 (R02488, EC 1.3.8.6). Catalysed by glutaryl-CoA dehydrogenase: EOK75_13810.
9) Crotonoyl-CoA => (S)-3-Hydroxybutanoyl-CoA. (S)-3-Hydroxybutanoyl-CoA <=> Crotonoyl-CoA + H2O (R03026, EC 4.2.1.17). Catalysed by 3-hydroxyacyl-CoA dehydrogenase / enoyl-CoA hydratase / 3-hydroxybutyryl-CoA epimerase: EOK75_15510.
10) (S)-3-Hydroxybutanoyl-CoA <=> Acetoacetyl-CoA. (S)-3-Hydroxybutanoyl-CoA + NAD+ <=> Acetoacetyl-CoA + NADH + H+ (R01975, EC 1.1.1.35). Catalysed by 3-hydroxyacyl-CoA dehydrogenase / enoyl-CoA hydratase / 3-hydroxybutyryl-CoA epimerase: EOK75_15510.
11) Acetoacetyl-CoA => Acetyl-CoA. 2 Acetyl-CoA <=> CoA + Acetoacetyl-CoA (R00238, EC 2.3.1.9). Catalysed by acetyl-CoA C-acetyltransferase: EOK75_07855, EOK75_11245, EOK75_08220, EOK75_15505.

Further reactions:
  Delta1-Piperideine-2-carboxylate => L-Pipecolate. L-Pipecolate + NADP+ <=> Delta1-Piperideine-2-carboxylate + NADPH + H+ (R02203, EC 1.5.1.21). Catalysed by delta1-piperideine-2-carboxylate reductase: EOK75_09090, EOK75_17390, EOK75_15760.
  [Dihydrolipoyllysine-residue succinyltransferase] S-glutaryldihydrolipoyllysine => Glutaryl-CoA. Glutaryl-CoA + Enzyme N6-(dihydrolipoyl)lysine <=> CoA + [Dihydrolipoyllysine-residue succinyltransferase] S-glutaryldihydrolipoyllysine (R02571, EC 2.3.1.61). Catalysed by 2-oxoglutarate dehydrogenase E2 component (dihydrolipoamide succinyltransferase): odhB (EOK75_09435).
  Enzyme N6-(dihydrolipoyl)lysine => Enzyme N6-(lipoyl)lysine. Enzyme N6-(dihydrolipoyl)lysine + NAD+ <=> Enzyme N6-(lipoyl)lysine + NADH + H+ (R07618, EC 1.8.1.4). Catalysed by dihydrolipoyl dehydrogenase: lpdA (EOK75_13280), lpdA (EOK75_19545), lpdA (EOK75_09450), EOK75_18925.
  L-Lysine => N6-(L-1,3-Dicarboxypropyl)-L-lysine. N6-(L-1,3-Dicarboxypropyl)-L-lysine + NAD+ + H2O <=> L-Lysine + 2-Oxoglutarate + NADH + H+ (R00715, EC 1.5.1.7). Catalysed by saccharopine dehydrogenase (NAD+, L-lysine forming): EOK75_10440.
  D-Lysine <=> 6-Amino-2-oxohexanoate. D-Lysine + 2-Oxo acid <=> 6-Amino-2-oxohexanoate + D-Amino acid (R02851, EC 2.6.1.21). Catalysed by D-alanine transaminase: EOK75_09015.
  4-Trimethylammoniobutanal => 4-Trimethylammoniobutanoate. 4-Trimethylammoniobutanal + NAD+ + H2O <=> 4-Trimethylammoniobutanoate + NADH + H+ (R03283, EC 1.2.1.3). Catalysed by aldehyde dehydrogenase (NAD+): EOK75_07575, EOK75_09805, EOK75_16240, EOK75_00370, EOK75_18685.
